Organism: Cylindrobasidium torrendii FP15055 ss-10. Proteins placed by automatic annotation (unreviewed entries).

Member: acyl-CoA oxidase (EC 1.3.3.6). Genes: CYLTODRAFT_380492 (A0A0D7B2M8)
  a 2,3-saturated acyl-CoA + O2 = a (2E)-enoyl-CoA + H2O2 [RHEA:38959]

Pathway: peroxisomal fatty acid beta-oxidation (lipid metabolism) in Cylindrobasidium torrendii FP15055 ss-10.
